LPS lipid A biosynthesis in Sphingomonas dokdonensis

Class: Bacterial outer membrane biogenesis. Proteins placed by automatic annotation (unreviewed entries).

Member: glucosamine-1-phosphate N-acetyltransferase (EC 2.3.1.157); UDP-N-acetylglucosamine diphosphorylase (EC 2.7.7.23). Genes: glmU (SPDO_08340, A0A245ZW28)
  alpha-D-glucosamine 1-phosphate + acetyl-CoA = N-acetyl-alpha-D-glucosamine 1-phosphate + CoA + H(+) [RHEA:13725]
  N-acetyl-alpha-D-glucosamine 1-phosphate + UTP + H(+) = UDP-N-acetyl-alpha-D-glucosamine + diphosphate [RHEA:13509]
